MapMan bin: Photosynthesis > photophosphorylation > photosystem II > assembly > thioredoxin (TRX-M)
Species: Fragaria vesca
Database: MapMan bin assignment (PLAZA 5.0)
Identifier: 1.1.1.3.22
Parent bin: Photosynthesis > photophosphorylation > photosystem II > assembly

Genes assigned to this bin (4):
FvH4_2g05860 FvH4_2g14900 FvH4_3g20140 FvH4_6g26180
